Cellular senescence - Phascolarctos cinereus (koala)
KEGG pathway pcw04218
Organism: Phascolarctos cinereus (koala) (Eukaryotes > Animals > Mammals > other Metatheria)
Genes are placed on KEGG's reference pathway by orthology. The organism may not use every step.
Class: Cellular Processes > Cell growth and death

Cellular senescence is a state of irreversible cellular arrest and can be triggered by a number of factors, such as telomere shortening, oncogene activation, irradiation, DNA damage and oxidative stress. It is characterized by enlarged flattened morphology, senescence-associated beta-galactosidase (SA-b-gal) activity, secretion of inflammatory cytokines, growth factors and matrix metalloproteinases, as part of the senescence-associated secretory phenotype (SASP). Cellular senescence is functionally associated with many biological processes including aging, tumor suppression, placental biology, embryonic development, and wound healing.

[Interactions and regulation (reference wiring, genes placed by orthology)]
- TGFB1/TGFB2/TGFB3 activates TGFBR1/TGFBR2.
- TGFBR1/TGFBR2 activates SMAD2/SMAD3.
- SMAD2/SMAD3 induces expression of 110201194 [CDKN2B].
- 110201194 [CDKN2B] inhibits the complex of CDK4/CDK6 + CCND1/CCND2/CCND3.
- The complex of CDK4/CDK6 + CCND1/CCND2/CCND3 inhibits RB1/RBL1/RBL2 by phosphorylation.
- RB1/RBL1/RBL2 inhibits E2F1 group (E2F1, E2F2, E2F3, E2F4, E2F5).
- E2F1 group induces expression of MYBL2 and FOXM1.
- MYBL2 binds LIN9 group (LIN9, LIN37, LIN52, LIN54, RBBP4).
- FOXM1 binds LIN9 group.
- CDK4/CDK6 binds CCND1/CCND2/CCND3.
- PIK3CA group (PIK3CA, PIK3CB, PIK3CD, PIK3R2, PIK3R1, PIK3R3) indirectly inhibits FOXO1/FOXO3.
- FOXO1/FOXO3 binds SMAD2/SMAD3.
- 110203128 [MHC1] group (110203128 [MHC1], 110199325 [MHC1], 110199390 [MHC1], 110203695 [MHC1], 110223003 [MHC1], 110223021 [MHC1], 110223022 [MHC1], 110202415 [MHC1], 110202416 [MHC1], 110218416 [MHC1], 110218421 [MHC1], 110218435 [MHC1], 110218436 [MHC1], 110218438 [MHC1], 110218444 [MHC1], 110199312 [MHC1], 110218456 [MHC1], 110218463 [MHC1], 110218465 [MHC1], 110199902 [MHC1]) indirectly induces expression of CDKN1A.
- CDKN1A inhibits the complex of CDK2 + CCNE1/CCNE2.
- The complex of CDK2 + CCNE1/CCNE2 inhibits RB1/RBL1/RBL2 by phosphorylation.
- SIRT1 inhibits FOXO3.
- FOXO3 induces expression of CDKN1A.
- CDKN1A inhibits the complex of CDK2 + CCNA2/CCNA1/110220000 [CCNA], the complex of CDK2 + CCNE1/CCNE2 and the complex of CDK4/CDK6 + CCND1/CCND2/CCND3.
- The complex of CDK4/CDK6 + CCND1/CCND2/CCND3 inhibits RB1/RBL1/RBL2 by phosphorylation.
- The complex of CDK2 + CCNE1/CCNE2 inhibits RB1/RBL1/RBL2 by phosphorylation.
- The complex of CDK2 + CCNA2/CCNA1/110220000 [CCNA] activates MYBL2 by phosphorylation.
- PTEN inhibits Phosphatidylinositol-3,4,5-trisphosphate.
- Phosphatidylinositol-3,4,5-trisphosphate activates AKT3/AKT2/AKT1.
- AKT3/AKT2/AKT1 inhibits FOXO3 and TSC1/TSC2 by phosphorylation.
- TSC1/TSC2 inhibits RHEB.
- RHEB activates MTOR.
- MTOR indirectly activates TP53.
- TP53 induces expression of CDKN1A.
- The complex of SMAD2/SMAD3 + FOXO1/FOXO3 induces expression of CDKN1A.
- CDK2 binds CCNE1/CCNE2.
- KRAS group (KRAS, NRAS, RRAS, RRAS2, MRAS, HRAS, 110203410 [NRAS], 110203411 [NRAS], 110202309 [NRAS]) activates PIK3CA group, RASSF5, RAF1 and 110201193 [CDKN2A].
- KRAS group activates Hydroxyl radical/Hydrogen peroxide.
- PIK3CA group activates Phosphatidylinositol-3,4,5-trisphosphate.
- RASSF5 activates HIPK1 group (HIPK1, HIPK2, HIPK4, HIPK3) and PPP1CB/PPP1CC/PPP1CA.
- HIPK1 group activates TP53 by phosphorylation.
- PPP1CB/PPP1CC/PPP1CA activates RB1/RBL1/RBL2 by dephosphorylation.
- RAF1 activates MAP2K1/MAP2K2 by phosphorylation.
- MAP2K1/MAP2K2 activates MAPK3/MAPK1 by phosphorylation.
- MAPK3/MAPK1 activates ETS1 and MAPK13 group (MAPK13, MAPK14, MAPK11, MAPK12) by phosphorylation.
- ETS1 induces expression of 110201193 [CDKN2A].
- 110201193 [CDKN2A] inhibits the complex of CDK4/CDK6 + CCND1/CCND2/CCND3.
- MAPK13 group activates TP53 and 110201193 [CDKN2A] by phosphorylation.
- TP53 activates GADD45A/GADD45B/GADD45G.
- GADD45A/GADD45B/GADD45G inhibits the complex of CDK1 + CCNB1/CCNB2/CCNB3.
- 110201193 [CDKN2A] inhibits MDM2.
- MDM2 inhibits TP53.
- Hydroxyl radical/Hydrogen peroxide activates MAP2K3/MAP2K6.
- MAP2K3/MAP2K6 activates MAPK13 group by phosphorylation.
- MYC activates 110201193 [CDKN2A].
- The complex of RASSF5 + BTRC/FBXW11 inhibits MDM2.
- The complex of MRE11 + RAD50 + NBN binds RAD50.
- The complex of MRE11 + RAD50 + NBN activates ATM by phosphorylation.
- ATM inhibits SQSTM1.
- ATM activates CHEK2 by phosphorylation.
- CHEK2 activates TP53 by phosphorylation.
- SQSTM1 inhibits GATA4.
- GATA4 induces expression of TRAF3IP2 and IL1A.
- IL1A indirectly activates NFKB1/RELA.
- TRAF3IP2 indirectly activates NFKB1/RELA.
- The complex of RAD9A/RAD9B + RAD1 + HUS1 binds RAD1.
- The complex of RAD9A/RAD9B + RAD1 + HUS1 activates ATR by phosphorylation.
- ATR activates CHEK1 by phosphorylation.
- ATR inhibits SQSTM1.
- CHEK1 activates TP53 by phosphorylation.
- CHEK1 inhibits CDC25A by phosphorylation.
- CDC25A activates the complex of CDK1 + CCNB1/CCNB2/CCNB3, the complex of CDK2 + CCNE1/CCNE2 and the complex of CDK4/CDK6 + CCND1/CCND2/CCND3.
- The complex of CDK2 + CCNE1/CCNE2 inhibits RB1/RBL1/RBL2 by phosphorylation.
- The complex of CDK4/CDK6 + CCND1/CCND2/CCND3 inhibits RB1/RBL1/RBL2 by phosphorylation.
- SIRT1 inhibits TP53.
- CDK2 binds CCNA2/CCNA1/110220000 [CCNA].
- CDK1 binds CCNB1/CCNB2/CCNB3.
- Sirolimus inhibits MTOR.
- MTOR inhibits EIF4EBP1 by phosphorylation.
- MAPKAPK2 inhibits ZFP36L1/ZFP36L2 by phosphorylation.
- Calcium cation activates CALM1 group (CALM1, CALML6, CALM2, CALM3, CALML4, 110199039 [CALM]) and CAPN1/CAPN11/CAPN2.
- CAPN1/CAPN11/CAPN2 activates IL1A.
- CALM1 group activates PPP3CA group (PPP3CA, PPP3CB, PPP3CC, PPP3R1).
- PPP3CA group activates NFATC1 group (NFATC1, NFATC2, NFATC3, NFATC4) by dephosphorylation.
- SLC25A6 group (SLC25A6, SLC25A31, SLC25A4, 110220099 [SLC25A4S]) binds the complex of SLC25A6 group + VDAC1/VDAC2/VDAC3.

[Genes]
- TGFB1 (110202366): transforming growth factor beta-1 [K13375]
- TGFB2 (110205565): LOW QUALITY PROTEIN: transforming growth factor beta-2 [K13376]
- TGFB3 (110208305): transforming growth factor beta-3 [K13377]
- TGFBR1 (110214564): TGF-beta receptor type-1 [K04674; EC 2.7.11.30]
- TGFBR2 (110212998): TGF-beta receptor type-2 [K04388; EC 2.7.11.30]
- SMAD2 (110207982): mothers against decapentaplegic homolog 2 isoform X1 [K04500]
- SMAD3 (110205871): mothers against decapentaplegic homolog 3 [K23605]
- 110201194: cyclin-dependent kinase inhibitor 2B [K04685]
- CDK4 (110210989): cyclin-dependent kinase 4 [K02089; EC 2.7.11.22]
- CDK6 (110209152): cyclin-dependent kinase 6 isoform X1 [K02091; EC 2.7.11.22]
- CCND1 (110197171): G1/S-specific cyclin-D1 [K04503]
- CCND2 (110218698): G1/S-specific cyclin-D2 [K10151]
- CCND3 (110203289): G1/S-specific cyclin-D3 isoform X1 [K10152]
- RB1 (110213446): retinoblastoma-associated protein isoform X1 [K06618]
- RBL1 (110211462): retinoblastoma-like protein 1 isoform X1 [K04681]
- RBL2 (110207491): LOW QUALITY PROTEIN: retinoblastoma-like protein 2 [K16332]
- E2F1 (110216806): transcription factor E2F1 [K17454]
- E2F2 (110206051): transcription factor E2F2 isoform X1 [K09389]
- E2F3 (110208713): transcription factor E2F3 isoform X1 [K06620]
- E2F4 (110210428): transcription factor E2F4 [K04682]
- E2F5 (110214683): transcription factor E2F5 [K04682]
- PIK3CA (110204454): phosphatidylinositol 4,5-bisphosphate 3-kinase catalytic subunit alpha isoform [K00922; EC 2.7.1.153]
- PIK3CB (110208219): phosphatidylinositol 4,5-bisphosphate 3-kinase catalytic subunit beta isoform isoform X1 [K00922; EC 2.7.1.153]
- PIK3CD (110199476): phosphatidylinositol 4,5-bisphosphate 3-kinase catalytic subunit delta isoform [K00922; EC 2.7.1.153]
- PIK3R2 (110223395): phosphatidylinositol 3-kinase regulatory subunit beta [K02649]
- PIK3R1 (110216530): phosphatidylinositol 3-kinase regulatory subunit alpha isoform X1 [K02649]
- PIK3R3 (110209293): phosphatidylinositol 3-kinase regulatory subunit gamma [K02649]
- FOXO1 (110196617): forkhead box protein O1 [K07201]
- FOXO3 (110222927): forkhead box protein O3 [K09408]
- CDKN1A (110217257): cyclin-dependent kinase inhibitor 1 isoform X1 [K06625]
- CDK2 (110210908): cyclin-dependent kinase 2 isoform X1 [K02206; EC 2.7.11.22]
- CCNE1 (110207433): G1/S-specific cyclin-E1 [K06626]
- CCNE2 (110195790): G1/S-specific cyclin-E2 isoform X1 [K06626]
- 110203128: class I histocompatibility antigen, Gogo-OKO alpha chain-like isoform X1 [K06751]
- 110199325: BOLA class I histocompatibility antigen, alpha chain BL3-7-like [K06751]
- 110199390: DLA class I histocompatibility antigen, A9\/A9 alpha chain-like isoform X1 [K06751]
- 110203695: HLA class I histocompatibility antigen, B-8 alpha chain-like [K06751]
- 110223003: HLA class I histocompatibility antigen, B-40 alpha chain-like [K06751]
- 110223021: HLA class I histocompatibility antigen, B-35 alpha chain-like isoform X1 [K06751]
- 110223022: class I histocompatibility antigen, Gogo-OKO alpha chain-like [K06751]
- 110202415: HLA class I histocompatibility antigen, A-69 alpha chain-like isoform X1 [K06751]
- 110202416: class I histocompatibility antigen, Gogo-OKO alpha chain-like isoform X1 [K06751]
- 110218416: zinc-alpha-2-glycoprotein-like isoform X1 [K06751]
- 110218421: class I histocompatibility antigen, F10 alpha chain-like [K06751]
- 110218435: zinc-alpha-2-glycoprotein-like isoform X1 [K06751]
- 110218436: zinc-alpha-2-glycoprotein-like isoform X1 [K06751]
- 110218438: major histocompatibility complex class I-related gene protein-like isoform X1 [K06751]
- 110218444: class I histocompatibility antigen, F10 alpha chain-like [K06751]
- 110199312: H-2 class I histocompatibility antigen, D-D alpha chain-like isoform X1 [K06751]
- 110218456: zinc-alpha-2-glycoprotein-like [K06751]
- 110218463: zinc-alpha-2-glycoprotein-like isoform X1 [K06751]
- 110218465: major histocompatibility complex class I-related gene protein-like isoform X1 [K06751]
- 110199902: HLA class I histocompatibility antigen, A-11 alpha chain-like [K06751]
- KRAS (110193352): GTPase KRas isoform X1 [K07827]
- NRAS (110219182): GTPase NRas [K07828]
- 110203410: GTPase NRas-like [K07828]
- 110203411: GTPase HRas-like [K07828]
- 110202309: GTPase HRas-like [K07828]
- RRAS (110219916): LOW QUALITY PROTEIN: ras-related protein R-Ras [K07829]
- RRAS2 (110221061): ras-related protein R-Ras2 isoform X1 [K07830]
- MRAS (110208214): ras-related protein M-Ras [K07831]
- HRAS (110202954): GTPase HRas isoform X1 [K02833]
- AKT3 (110205475): RAC-gamma serine/threonine-protein kinase isoform X1 [K04456; EC 2.7.11.1]
- AKT2 (110202713): RAC-beta serine/threonine-protein kinase [K04456; EC 2.7.11.1]
- AKT1 (110203042): LOW QUALITY PROTEIN: RAC-alpha serine/threonine-protein kinase [K04456; EC 2.7.11.1]
- TSC1 (110198888): hamartin [K07206]
- TSC2 (110221953): LOW QUALITY PROTEIN: tuberin [K07207]
- RHEB (110201965): GTP-binding protein Rheb [K07208]
- MTOR (110199207): LOW QUALITY PROTEIN: serine/threonine-protein kinase mTOR [K07203; EC 2.7.11.1]
- PTEN (110199935): phosphatidylinositol 3,4,5-trisphosphate 3-phosphatase and dual-specificity protein phosphatase PTEN [K01110; EC 3.1.3.16, 3.1.3.48, 3.1.3.67]
- SIRT1 (110216385): LOW QUALITY PROTEIN: NAD-dependent protein deacetylase sirtuin-1 [K11411; EC 2.3.1.286]
- CCNA2 (110222963): cyclin-A2 [K06627]
- CCNA1 (110195227): LOW QUALITY PROTEIN: cyclin-A1 [K06627]
- 110220000: LOW QUALITY PROTEIN: cyclin-A2-like [K06627]
- MYBL2 (110216794): myb-related protein B isoform X1 [K21769]
- LIN9 (110205516): protein lin-9 homolog isoform X1 [K21773]
- LIN37 (110201763): protein lin-37 homolog [K21774]
- LIN52 (110208336): protein lin-52 homolog isoform X1 [K21775]
- LIN54 (110209754): protein lin-54 homolog isoform X1 [K21776]
- RBBP4 (110206251): histone-binding protein RBBP4 isoform X1 [K10752]
- FOXM1 (110218721): forkhead box protein M1 isoform X1 [K09406]
- MYC (110216083): myc proto-oncogene protein [K04377]
- 110201193: cyclin-dependent kinase inhibitor 2A [K06621]
- MDM2 (110211045): LOW QUALITY PROTEIN: E3 ubiquitin-protein ligase Mdm2 [K06643; EC 2.3.2.27]
- TP53 (110194271): cellular tumor antigen p53 [K04451]
- RASSF5 (110219544): ras association domain-containing protein 5 [K08015]
- BTRC (110194552): F-box/WD repeat-containing protein 1A isoform X1 [K03362]
- FBXW11 (110212306): F-box/WD repeat-containing protein 11 isoform X1 [K03362]
- HIPK1 (110219091): homeodomain-interacting protein kinase 1 isoform X1 [K08826; EC 2.7.11.1]
- HIPK2 (110216272): homeodomain-interacting protein kinase 2 [K08826; EC 2.7.11.1]
- HIPK4 (110202784): homeodomain-interacting protein kinase 4 isoform X1 [K08826; EC 2.7.11.1]
- HIPK3 (110192610): homeodomain-interacting protein kinase 3 isoform X1 [K08826; EC 2.7.11.1]
- PPP1CB (110206445): serine/threonine-protein phosphatase PP1-beta catalytic subunit [K06269; EC 3.1.3.16]
- PPP1CC (110196829): serine/threonine-protein phosphatase PP1-gamma catalytic subunit [K06269; EC 3.1.3.16]
- PPP1CA (110195486): serine/threonine-protein phosphatase PP1-alpha catalytic subunit [K06269; EC 3.1.3.16]
- RAF1 (110204892): RAF proto-oncogene serine/threonine-protein kinase isoform X1 [K04366; EC 2.7.11.1]
- MAP2K1 (110205943): dual specificity mitogen-activated protein kinase kinase 1 [K04368; EC 2.7.12.2]
- MAP2K2 (110197417): dual specificity mitogen-activated protein kinase kinase 2 [K04369; EC 2.7.12.2]
- MAPK3 (110221918): mitogen-activated protein kinase 3 [K04371; EC 2.7.11.24]
- MAPK1 (110215167): LOW QUALITY PROTEIN: mitogen-activated protein kinase 1 [K04371; EC 2.7.11.24]
- ETS1 (110192574): protein C-ets-1 isoform X1 [K02678]
- MAP2K3 (110223168): dual specificity mitogen-activated protein kinase kinase 3 isoform X1 [K04432; EC 2.7.12.2]
- MAP2K6 (110219359): dual specificity mitogen-activated protein kinase kinase 6 isoform X1 [K04433; EC 2.7.12.2]
- MAPK13 (110217326): mitogen-activated protein kinase 13 [K04441; EC 2.7.11.24]
- MAPK14 (110217327): mitogen-activated protein kinase 14 isoform X1 [K04441; EC 2.7.11.24]
- MAPK11 (110205920): LOW QUALITY PROTEIN: mitogen-activated protein kinase 11 [K04441; EC 2.7.11.24]
- MAPK12 (110205921): mitogen-activated protein kinase 12 isoform X1 [K04441; EC 2.7.11.24]
- GADD45A (110212964): growth arrest and DNA damage-inducible protein GADD45 alpha [K04402]
- GADD45B (110223449): growth arrest and DNA damage-inducible protein GADD45 beta [K04402]
- GADD45G (110195907): growth arrest and DNA damage-inducible protein GADD45 gamma [K04402]
- CDK1 (110216425): cyclin-dependent kinase 1 [K02087; EC 2.7.11.22, 2.7.11.23]
- CCNB1 (110216613): G2/mitotic-specific cyclin-B1 [K05868]
- CCNB2 (110205363): G2/mitotic-specific cyclin-B2 isoform X1 [K21770]
- CCNB3 (110202696): G2/mitotic-specific cyclin-B3 isoform X1 [K21771]
- MRE11 (110218030): LOW QUALITY PROTEIN: double-strand break repair protein MRE11 [K10865]
- RAD50 (110211698): DNA repair protein RAD50 [K10866; EC 3.6.-.-]
- NBN (110203267): nibrin isoform X1 [K10867]
- ATM (110214947): LOW QUALITY PROTEIN: serine-protein kinase ATM [K04728; EC 2.7.11.1]
- CHEK2 (110215254): serine/threonine-protein kinase Chk2 isoform X1 [K06641; EC 2.7.11.1]
- RAD9A (110195485): cell cycle checkpoint control protein RAD9A isoform X1 [K10994; EC 3.1.11.2]
- RAD9B (110196780): cell cycle checkpoint control protein RAD9B [K10995]
- RAD1 (110214593): cell cycle checkpoint protein RAD1 [K02830; EC 3.1.11.2]
- HUS1 (110201898): checkpoint protein HUS1 isoform X1 [K10903]
- ATR (110197214): LOW QUALITY PROTEIN: serine/threonine-protein kinase ATR [K06640; EC 2.7.11.1]
- CHEK1 (110218134): serine/threonine-protein kinase Chk1 isoform X1 [K02216; EC 2.7.11.1]
- CDC25A (110217106): M-phase inducer phosphatase 1 isoform X1 [K06645; EC 3.1.3.48]
- SQSTM1 (110216726): sequestosome-1 isoform X1 [K14381]
- GATA4 (110207632): transcription factor GATA-4 [K09183]
- TRAF3IP2 (110222879): LOW QUALITY PROTEIN: adapter protein CIKS [K21124]
- NFKB1 (110209686): LOW QUALITY PROTEIN: nuclear factor NF-kappa-B p105 subunit [K02580]
- RELA (110195563): transcription factor p65 isoform X1 [K04735]
- IL1A (110192428): interleukin-1 alpha [K04383]
- IL6 (110213115): interleukin-6 [K05405]
- CXCL8 (110209794): interleukin-8-like isoform X1 [K10030]
- IGFBP3 (110197536): insulin-like growth factor-binding protein 3 [K10138]
- SERPINE1 (110194266): plasminogen activator inhibitor 1 [K03982]
- EIF4EBP1 (110207589): eukaryotic translation initiation factor 4E-binding protein 1 [K07205]
- MAPKAPK2 (110219609): MAP kinase-activated protein kinase 2 [K04443; EC 2.7.11.1]
- ZFP36L1 (110220618): mRNA decay activator protein ZFP36L1 isoform X1 [K18753]
- ZFP36L2 (110218510): mRNA decay activator protein ZFP36L2 isoform X1 [K18753]
- CACNA1D (110197022): voltage-dependent L-type calcium channel subunit alpha-1D isoform X1 [K04851]
- TRPV4 (110203574): LOW QUALITY PROTEIN: transient receptor potential cation channel subfamily V member 4 [K04973]
- TRPM7 (110203550): transient receptor potential cation channel subfamily M member 7 [K04982; EC 2.7.11.1]
- CAPN1 (110195314): calpain-1 catalytic subunit isoform X1 [K01367; EC 3.4.22.52]
- CAPN11 (110213557): LOW QUALITY PROTEIN: calpain-11 [K01367; EC 3.4.22.52]
- CAPN2 (110205536): calpain-2 catalytic subunit [K03853; EC 3.4.22.53]
- CALM1 (110217739): calmodulin [K02183]
- CALML6 (110197786): calmodulin-like protein 6 [K02183]
- CALM2 (110218482): calmodulin [K02183]
- 110199039: calmodulin-A-like [K02183]
- CALM3 (110202401): calmodulin isoform X1 [K02183]
- CALML4 (110205749): calmodulin-like protein 4 isoform X1 [K02183]
- PPP3CA (110209680): serine/threonine-protein phosphatase 2B catalytic subunit alpha isoform isoform X1 [K04348; EC 3.1.3.16]
- PPP3CB (110221443): serine/threonine-protein phosphatase 2B catalytic subunit beta isoform isoform X1 [K04348; EC 3.1.3.16]
- PPP3CC (110200396): serine/threonine-protein phosphatase 2B catalytic subunit gamma isoform isoform X1 [K04348; EC 3.1.3.16]
- PPP3R1 (110207663): calcineurin subunit B type 1 isoform X1 [K06268]
- NFATC1 (110208752): nuclear factor of activated T-cells, cytoplasmic 1 isoform X1 [K04446]
- NFATC2 (110206666): nuclear factor of activated T-cells, cytoplasmic 2 isoform X1 [K17332]
- NFATC3 (110210380): nuclear factor of activated T-cells, cytoplasmic 3 isoform X1 [K17333]
- NFATC4 (110197863): nuclear factor of activated T-cells, cytoplasmic 4 isoform X1 [K17334]
- ITPR1 (110195613): inositol 1,4,5-trisphosphate receptor type 1 isoform X1 [K04958]
- ITPR2 (110193334): inositol 1,4,5-trisphosphate receptor type 2 [K04959]
- ITPR3 (110217180): inositol 1,4,5-trisphosphate receptor type 3 [K04960]
- SLC25A6 (110212779): ADP/ATP translocase 3 [K05863]
- SLC25A31 (110209837): ADP/ATP translocase 4 [K05863]
- 110220099: LOW QUALITY PROTEIN: ADP/ATP translocase 3-like [K05863]
- SLC25A4 (110222593): ADP/ATP translocase 1 [K05863]
- VDAC1 (110211722): voltage-dependent anion-selective channel protein 1 [K05862]
- VDAC2 (110221481): voltage-dependent anion-selective channel protein 2 [K15040]
- VDAC3 (110196425): voltage-dependent anion-selective channel protein 3 isoform X1 [K15041]
- MCU (110221459): calcium uniporter protein, mitochondrial isoform X1 [K20858]

[Compounds on the reference map, across all species]
Hydrogen peroxide; Calcium cation; Phosphatidylinositol-3,4,5-trisphosphate; Sirolimus; Hydroxyl radical

[Related pathways]
- Calcium signaling pathway; FoxO signaling pathway; Cell cycle; p53 signaling pathway; mTOR signaling pathway
